cyanidin 3,7-diglucoside polyacylation biosynthesis

Organism: Ricinus communis
Source: CastorbeanCyc enzyme list, placed on PMN pathways by enzyme name (computationally predicted pathway/genome database)

Identifier: PWY-7464
Pathway class: Anthocyanin Biosynthesis
Linked pathways: cyanidin 3,7-di-O-β-D-glucoside -> cyanidin diglucoside biosynthesis (acyl-glucose dependent)
Expected taxonomic range: Magnoliopsida
Expected taxonomic range: Magnoliopsida
References: PMID 19554240, 7763601, 20971893, 22673029, 24179131

Summary (from the reference record of this pathway):
The occurrence of 7-polyacylated anthocyanins as the main pigments inducing blue color(s) in flowers has been reported from various plant families [PMID 19554240]. Many of them are delphinidin derivatives which have been found in the Campanulaceae family, for instance violdelphin (see violdelphin biosynthesis) [PMID 7763601]. The formation of this pigment, i.e. violdelphin is different from the anthocyanin 3,5-glucoside derivatives, for instance found in the Gentianaceae family (see gentiodelphin biosynthesis) where gentiodelphin fulfills the same function as violdelphin in conferring blue flower colors to this species. The formation of 7-polyacylated cyanidins (this pathway) has its beginning with cyanidin 3,7-di-O-β-D-glucoside which has been formed as a crucial compound before [PMID 20971893, 22673029] (see cyanidin diglucoside biosynthesis (acyl-glucose dependent)). The progression of the cyanidin 3,7-diglucoside polyacylation biosynthesis has been elucidated by enzymes isolated from sepals of Delphinium grandiflorum assayed with cyanidin 3,7-diglucoside derivative intermediates deduced from the delphinidin 3-rutinoside 7-diglucosides of the violdelphin biosynthesis. The noteworthiness of this pathway is the utilization of one acyl-glucose donor, i.e. 1-O-4-hydroxybenzoyl-β-D-glucose by both glucosyltransferases and acetyltransferases which further furnish the cyanidin 7-O-side chain. The donor provides both glucosyl- and p-hydroxybenzoyl groups and in doing so serves as a zwitter donor in the cyanidin 3,7-diglucoside polyacylation biosynthesis [PMID 24179131]. The two acylation steps in the pathway, i.e. the conversion of cyanidin 3,7-di-O-β-D-glucoside to cyanidin 3-O-glucoside-7-O-(6-O-(p-hydroxybenzoyl)-glucoside) and cyanidin 3-O-glucoside-7-O-(6-O-(4-O-(glucosyl)-oxybenzoyl)-glucoside) to cyanidin 3-O-glucoside-7-O-(6-O-(4-O-(6-O-(p-hydroxybenzoyl)-glucosyl)-oxybenzoyl)-glucoside) have been demonstrated in crude extracts from sepals of Delphinium grandiflorum. Although the cDNA (SCPL2) for the acyl-glucose dependent anthocyanin glucoside(s) acyltransferase was obtained the expression in an recombinant organism failed but its molecular function could be confirmed in vivo in white Delphinium varieties where the gene was absent [PMID 24179131]. Two cDNA's encoding for the acyl-glucose dependent anthocyanin 7-O-(6-O-(p-hydroxybenzoyl)-glucoside) glucosyltransferase catalyzing the conversion of cyanidin 3-O-glucoside-7-O-(6-O-(p-hydroxybenzoyl)-glucoside) to cyanidin 3-O-glucoside-7-O-(6-O-(4-O-(glucosyl)-oxybenzoyl)-glucoside) were also isolated, expressed in E. coli and biochemically identified. Both, glucosyltransferase and acyltransferase were localized to the vacuole which coincides with the localization of violdelphin [PMID 24179131] and the occurrence of other enzymes of the pathway [PMID 20971893, 22673029].

Reaction steps:
1. cyanidin 3,7-di-O-β-D-glucoside + 1-O-4-hydroxybenzoyl-β-D-glucose => cyanidin 3-O-glucoside-7-O-(6-O-(p-hydroxybenzoyl)-glucoside) + D-glucopyranose (EC 2.3.1.-; RXN-15372)
   enzyme: cyanidin 3,7-diglucoside acyltransferase, encoded by 28615.T000002, 28635.T000001, 30099.T000078, 30099.T000097, 30099.T000098, 30099.T000101, 30099.T000102, 30099.T000103, 29661.T000042, 37113.T00001, 40757.T000001
2. cyanidin 3-O-glucoside-7-O-(6-O-(p-hydroxybenzoyl)-glucoside) + 1-O-4-hydroxybenzoyl-β-D-glucose => cyanidin 3-O-glucoside-7-O-(6-O-(4-O-(glucosyl)-oxybenzoyl)-glucoside) + 4-hydroxybenzoate + H+ (EC 2.4.1.-; RXN-15373)
   no enzyme is linked to this step in the database
3. cyanidin 3-O-glucoside-7-O-(6-O-(4-O-(glucosyl)-oxybenzoyl)-glucoside) + 1-O-4-hydroxybenzoyl-β-D-glucose => cyanidin 3-O-glucoside-7-O-(6-O-(4-O-(6-O-(p-hydroxybenzoyl)-glucosyl)-oxybenzoyl)-glucoside) + D-glucopyranose (EC 2.3.1.-; RXN-15374)
   enzyme: cyanidin 3-O-glucoside-7-O-(6-O-(4-O-(glucosyl)-oxybenzoyl)-glucoside) acyltransferase, encoded by 28615.T000002, 28635.T000001, 30099.T000078, 30099.T000097, 30099.T000098, 30099.T000101, 30099.T000102, 30099.T000103, 29661.T000042, 37113.T00001, 40757.T000001

Genes (11): 28615.T000002, 28635.T000001, 30099.T000078, 30099.T000097, 30099.T000098, 30099.T000101, 30099.T000102, 30099.T000103, 29661.T000042, 37113.T00001, 40757.T000001
